β-carotene biosynthesis

Organism: Brachypodium distachyon
Source: BrachypodiumCyc table of 20230103 (computationally predicted pathway/genome database)

Steps:
1. all-trans-lycopene => γ-carotene (EC 5.5.1.19; RXN1F-150)
   enzyme: lycopen β-monocyclase, encoded by Bradi3g06597
2. γ-carotene => β-carotene (EC 5.5.1.19; RXN1F-151)
   no enzyme is linked to this step in the database

Genes (1): Bradi3g06597

Identifier: PWY-5943
Pathway class: C40 Carotenoid Biosynthesis
Part of: superpathway of carotenoid biosynthesis in plants
Evidence in the reference record: computational, experimental
References: PMID 9391170

Summary (from the reference record of this pathway):
General information: Carotenoids with cyclic ends are integral constituents of plants, algae and cyanobacteria photosynthetic reaction centers. Animals, including humans, cannot synthesize carotenoids, although they are an essential source of retinoids and vitamin A. These isoprenoids pigments are lipid-soluble and are involved in a variety of functions including: protection against photooxidative stress through energy-dissipation of excess light absorbed by the antenna pigments; light-harvest for photosynthesis; the prominent lutein, as well as zeaxanthin, are involved in the reduction of cataract and macular degeneration; others are exploited as coloring agents in flowers and fruits to attract pollinators (and in industry as food colorant) and agents of seed dispersal; finally they are precursors for the plant growth hormone abscisic acid and vitamin A (for a succinct review of the applications of carotenoids, see [PMID 15012246]). Carotenoids are C40 isoprenoids which consist of eight isoprene units and can be divided in two major groups: carotene and xanthophylls. Carotenes are linear or cyclized hydrocarbons such as lycopene, α-carotene and β-carotene. Xanthophylls are oxygenated derivatives (epoxy, keto or hydroxyl groups) of carotenes; for example: lutein, zeaxanthin. The carotenoid composition varies from species to species; the concentration and composition of xanthophylls are affected by light intensity and the accumulation of specific carotenoids in fruit and flower chromoplasts is a highly, developmentally regulated process [PMID 12232210, 8485401]. Important carotenoids variations are observed during fruit ripening (for review, see [PMID 10205893]). Higher plant chloroplasts typically accumulate lutein, β-carotene, violaxanthin and neoxanthin in the thylakoid membrane-bound photosystems [PMID 1885603]. β-Carotene is generally found in the reaction center where it plays a critical photoprotective role by quenching triplet chlorophyll and singlet oxygen, and can undergo rapid degradation during photooxidation. Adjacent to the reaction centers, in the core complex proteins, β-carotene and lutein can be found [PMID 1885603, 8444169]. Finally, the surrounding antenna complexes contain xanthophylls (lutein, violaxanthin and neoxanthin) [PMID 1885603, 8444169]. In the chromoplasts of ripening fruits and flower petals, and in the chloroplasts of senescing leaves, the carotenoids are found in membranes or in oil bodies or other structures within the stroma. This pathway: An important branch-point in the biosynthesis of carotenoids lies in the cyclization of the linear, pink all-trans-lycopene into carotenes with all-β-, all-ε- or mixed β and ε rings. The cyclization reactions are catalyzed by lycopene β- or ε-cyclases. These cyclases all share a conserved amino acid sequence signature and bind dinucleotides such as FAD and NADP [PMID 8837512], but otherwise share little resemblance. A single cyclization performed by a lycopene β-cyclase adds a β ring at one end, resulting in γ-carotene. A second cyclization at the other end produces all-trans-β-carotene.
